Organism: Mus musculus (translated from human by orthology)
Evidence: text mining, prediction, high-throughput screens or automatic expansion of pathway diagrams; not curated as such by hand

Text-mined or predicted regulation:
- Ssrp1 (FACT complex subunit SSRP1) induces transcription of [this gene product] [ExTRI; PMID 19220793]
- Transcription factors without a cited paper, each regulates transcription of [this gene product]: Ctcf, E2f4, Egr1, Ets1 [PAZAR, DoRothEA confidence D]

Target: Cdan1
Identifier: Q8CC12
Protein name: Codanin-1